A KEGG organism pathway
Organism: Neisseria bacilliformis (Prokaryotes > Bacteria > Betaproteobacteria > Neisseria)
Genes are placed on KEGG's reference pathway by orthology. The organism may not use every step.

Reactions
- Phosphatidylcholine => (9Z,12Z,15Z)-Octadecatrienoic acid. Phosphatidylcholine + H2O <=> 1-Acyl-sn-glycero-3-phosphocholine + (9Z,12Z,15Z)-Octadecatrienoic acid (R07859, EC 3.1.1.4). Catalysed by phospholipase A1/A2: H3L91_10290.
- Phosphatidylcholine => (9Z,12Z,15Z)-Octadecatrienoic acid. Phosphatidylcholine + H2O <=> 2-Acyl-sn-glycero-3-phosphocholine + (9Z,12Z,15Z)-Octadecatrienoic acid (R07860, EC 3.1.1.32). Catalysed by phospholipase A1/A2: H3L91_10290; cGAMP-activated phospholipase: H3L91_11280.

This pathway is alpha-Linolenic acid metabolism - Neisseria bacilliformis.
KEGG pathway nbc00592
Class: Metabolism > Lipid metabolism
